incomplete reductive TCA cycle in Chordaria linearis
Subsystem of 16bestgem Chordaria linearis, a genome-scale metabolic model of Chordaria linearis. It holds 5 reactions and 20 genes.

1. (S)-Malate hydro-lyase (FUMHYDR-RXN)
   (S)-malate <-> fumarate + H2O  (cytosol)
   Genes: (C_linearis_contig36_9153_1) or (C_linearis_contig28_6999_1) or (C_linearis_contig58_12742_1) or (C_linearis_contig60_13252_1) or (C_linearis_contig58_12742_1 and C_linearis_contig58_12743_1)

2. FRD (R601-RXN)
   a menaquinol + fumarate <-> a menaquinone + succinate  (cytosol)
   Genes: (C_linearis_contig3_7985_1) or (C_linearis_contig86_16190_1) or (C_linearis_contig1_238_1) or (C_linearis_contig74_15039_1) or (C_linearis_contig68_14155_1)

3. Succinate:CoA ligase (ADP-forming) (SUCCCOASYN-RXN)
   succinate + coenzyme A + ATP <-> succinyl-CoA + ADP + phosphate  (cytosol)
   Genes: (C_linearis_contig23_6025_1) or (C_linearis_contig46_10997_1)

4. (S)-malate:NAD+ oxidoreductase (MALATE-DEH-RXN)
   (S)-malate + NAD+ <-> oxaloacetate + NADH + H+  (cytosol)
   Genes: (C_linearis_contig24_6061_1) or (C_linearis_contig64_13756_1) or (C_linearis_contig82_16009_1) or (C_linearis_contig23_5840_1) or (C_linearis_contig82_16009_1 and C_linearis_contig41_10354_1) or (C_linearis_contig2_4854_1) or (C_linearis_contig41_10354_1)

5. Pyruvate:carbon-dioxide ligase (ADP-forming) (PYRUVATE-CARBOXYLASE-RXN)
   pyruvate + hydrogencarbonate + ATP -> H+ + oxaloacetate + ADP + phosphate  (cytosol)
   Genes: (C_linearis_contig16_3649_1) or (C_linearis_contig8_15712_1)